A KEGG organism pathway
Organism: Scomber scombrus (Atlantic mackerel) (Eukaryotes > Animals > Fishes > other Teleostei)
Projected from a reference pathway through KEGG orthologs, so not all of it need apply to this organism.

[Reaction sequence 1]
(1) Glycine => 5-Aminolevulinate. Succinyl-CoA + Glycine <=> 5-Aminolevulinate + CoA + CO2 (R00830, EC 2.3.1.37). Catalysed by 5-aminolevulinate synthase: alas1 (133977745), 133987853, alas2 (133988138).
(2) 5-Aminolevulinate => Porphobilinogen. 2 5-Aminolevulinate <=> Porphobilinogen + 2 H2O (R00036, EC 4.2.1.24). Catalysed by porphobilinogen synthase: alad (133995005).
(3) Porphobilinogen => Hydroxymethylbilane. 4 Porphobilinogen + H2O <=> Hydroxymethylbilane + 4 Ammonia (R00084, EC 2.5.1.61). Catalysed by hydroxymethylbilane synthase: 133980948.
(4) Hydroxymethylbilane => Uroporphyrinogen III. Hydroxymethylbilane <=> Uroporphyrinogen III + H2O (R03165, EC 4.2.1.75). Catalysed by uroporphyrinogen-III synthase: uros (134003258).
(5) Uroporphyrinogen III => Coproporphyrinogen III. Uroporphyrinogen III <=> Coproporphyrinogen III + 4 CO2 (R03197, EC 4.1.1.37). Catalysed by uroporphyrinogen decarboxylase: urod (133990521).
(6) Coproporphyrinogen III => Protoporphyrinogen IX. Coproporphyrinogen III + Oxygen <=> Protoporphyrinogen IX + 2 CO2 + 2 H2O (R03220, EC 1.3.3.3). Catalysed by coproporphyrinogen III oxidase: cpox (133984264).
(7) Protoporphyrinogen IX => Protoporphyrin. Protoporphyrinogen IX + 3 Oxygen <=> Protoporphyrin + 3 Hydrogen peroxide (R03222, EC 1.3.3.4). Catalysed by protoporphyrinogen/coproporphyrinogen III oxidase: ppox (133983446).
(8) Protoporphyrin => Heme. Protoporphyrin + Fe2+ <=> Heme + 2 H+ (R00310, EC 4.98.1.1). Catalysed by protoporphyrin/coproporphyrin ferrochelatase: fech (133994923).

[Reaction sequence 2 (genes listed for only part of it)]
(1) L-Glutamyl-tRNA(Glu) => (S)-4-Amino-5-oxopentanoate. Reaction R04109. No gene is listed for this step.
(2) (S)-4-Amino-5-oxopentanoate => 5-Aminolevulinate. Reaction R02272. No gene is listed for this step.
(3) 5-Aminolevulinate => Porphobilinogen. Reaction R00036 (alad), as in step 2 of reaction sequence 1.
(4) Porphobilinogen => Hydroxymethylbilane. Reaction R00084 (133980948), as in step 3 of reaction sequence 1.
(5) Hydroxymethylbilane => Uroporphyrinogen III. Reaction R03165 (uros), as in step 4 of reaction sequence 1.
(6) Uroporphyrinogen III => Coproporphyrinogen III. Reaction R03197 (urod), as in step 5 of reaction sequence 1.
(7) Coproporphyrinogen III => Coproporphyrin III. Coproporphyrinogen III + 3 Oxygen <=> Coproporphyrin III + 3 Hydrogen peroxide (R04178, EC 1.3.3.15). Catalysed by protoporphyrinogen/coproporphyrinogen III oxidase: ppox.
(8) Coproporphyrin III => Fe-coproporphyrin III. Fe-coproporphyrin III + 2 H+ <=> Coproporphyrin III + Fe2+ (R11329, EC 4.99.1.9). Catalysed by protoporphyrin/coproporphyrin ferrochelatase: fech.
(9) Fe-coproporphyrin III => Heme. Reaction R11522. No gene is listed for this step.

[Further reactions]
L-Glutamate => L-Glutamyl-tRNA(Glu). tRNA(Glu) + L-Glutamate + ATP <=> L-Glutamyl-tRNA(Glu) + Diphosphate + AMP (R05578, EC 6.1.1.17). Catalysed by glutamyl-tRNA synthetase: ears2 (133995230); bifunctional glutamyl/prolyl-tRNA synthetase: eprs1 (133980923).
Cob(II)yrinate a,c diamide => Adenosyl cobyrinate a,c diamide. 2 ATP + 2 Cob(II)yrinate a,c diamide + [Reduced NADPH---hemoprotein reductase] <=> 2 Triphosphate + 2 Adenosyl cobyrinate a,c diamide + [Oxidized NADPH---hemoprotein reductase] (R12184, EC 2.5.1.17). Catalysed by cob(I)alamin adenosyltransferase: mmab (133979082).
Cob(I)yrinate a,c diamide => Adenosyl cobyrinate a,c diamide. Cob(I)yrinate a,c diamide + ATP <=> Adenosyl cobyrinate a,c diamide + Triphosphate (R05220, EC 2.5.1.17). Catalysed by cob(I)alamin adenosyltransferase: mmab.
Uroporphyrinogen I => Coproporphyrinogen I. Uroporphyrinogen I <=> Coproporphyrinogen I + 4 CO2 (R04972, EC 4.1.1.37). Catalysed by uroporphyrinogen decarboxylase: urod.
Heme <=> Biliverdin + Fe2+. Heme + 3 [Reduced NADPH---hemoprotein reductase] + 3 Oxygen <=> Biliverdin + CO + Fe2+ + 3 [Oxidized NADPH---hemoprotein reductase] + 3 H2O (R00311, EC 1.14.14.18). Catalysed by heme oxygenase 1: 133990800, hmox1a (134000224); heme oxygenase 2: hmox2b (133999527).
Fe2+ => Fe3+. Oxygen + 4 Fe2+ + 4 H+ <=> 4 Fe3+ + 2 H2O (R00078, EC 1.16.3.1). Catalysed by ferritin heavy chain: fth1b (133981564), 133984340, 134000116, zgc:56095 (134003374); ceruloplasmin: cp (133985203); hephaestin: hephl1b (133993812); frataxin: fxn (133979460).
Biliverdin => Bilirubin. Bilirubin + NAD+ <=> Biliverdin + NADH + H+ (R02391, EC 1.3.1.24). Catalysed by biliverdin reductase: blvra (133990739); biliverdin reductase / flavin reductase: blvrb (133980389).
Bilirubin => Bilirubin beta-diglucuronide. 2 UDP-glucuronate + Bilirubin <=> 2 UDP + Bilirubin beta-diglucuronide (R02389, EC 2.4.1.17). Catalysed by glucuronosyltransferase: 133978525, 133978526, 133978527, 133978528, 133978529, 133978530, 133978564, 133978566, 133979072, 133979594, 133981595, 133981603, 133981617, 133981947, 133990313, 133992563, ugt5d1 (133994057), 133999310, 134003307, ugt5g1 (134005747).
Bilirubin beta-diglucuronide => D-Urobilinogen. Bilirubin beta-diglucuronide + 2 H2O + 3 Reduced acceptor <=> D-Urobilinogen + 2 D-Glucuronate + 3 Acceptor (R04979, EC 3.2.1.31). Catalysed by beta-glucuronidase: gusb (133994613).
Biliverdin => Bilirubin. Bilirubin + NADP+ <=> Biliverdin + NADPH + H+ (R02393, EC 1.3.1.24). Catalysed by biliverdin reductase: blvra; biliverdin reductase / flavin reductase: blvrb.
Heme => Cytochrome c. Cytochrome c <=> Apocytochrome c + Heme (R02480, EC 4.4.1.17). Catalysed by cytochrome c heme-lyase: 134002498.
Heme => Heme O. Heme + H2O + trans,trans-Farnesyl diphosphate <=> Heme O + Diphosphate (R07411, EC 2.5.1.141). Catalysed by heme o synthase: cox10 (134003921).
Heme O => Heme A. Heme O + H2O + 2 Acceptor <=> Heme A + 2 Reduced acceptor (R07412, EC 1.17.99.9). Catalysed by heme a synthase: cox15 (133991744).
Cob(I)alamin => Cobamide coenzyme. ATP + Cob(I)alamin <=> Triphosphate + Cobamide coenzyme (R01492, EC 2.5.1.17). Catalysed by cob(I)alamin adenosyltransferase: mmab.
Cobinamide => Adenosyl cobinamide. ATP + Cobinamide <=> Triphosphate + Adenosyl cobinamide (R07268, EC 2.5.1.17). Catalysed by cob(I)alamin adenosyltransferase: mmab.

Name of this pathway: Porphyrin metabolism - Scomber scombrus (Atlantic mackerel)
KEGG pathway ssco00860
Class: Metabolism > Metabolism of cofactors and vitamins

[Modules complete in this genome]
Heme biosynthesis, animals and fungi, glycine => heme (M00868)
